Pathway: Biotin metabolism - Proteus hauseri
KEGG pathway phau00780
Organism: Proteus hauseri (Prokaryotes > Bacteria > Enterobacteria > Proteus)
The steps and any description are KEGG's general ones. This genome's genes are matched to them by orthology.
Class: Metabolism > Metabolism of cofactors and vitamins

Biotin (vitamin H or vitamin B7) is the essential cofactor of biotin-dependent carboxylases, such as pyruvate carboxylase and acetyl-CoA carboxylase. Mammals cannot synthesize biotin, while in bacteria, fungi, and plants it is synthesized from pimelate thioester through different pathways. In E. coli and many organisms, pimelate thioester is derived from malonyl-ACP. The pathway starts with the methylation to malonyl-ACP methyl ester, followed by the fatty acid chain elongation cycle to form pimeloyl-ACP methyl ester, which is then demethylated to form pimeloyl-ACP. Pimeloyl-ACP is converted to biotin through the final four steps in the biotin bicyclic ring assembly, which are conserved among biotin-producing organisms. In B. subtilis, biotin is derived from pimeloyl-ACP formed by oxidative cleavage of long-chain acyl-ACPs. Some bacteria synthesize biotin from pimeloyl-CoA derived from pimelate. Biotin is covalently attached to biotin-dependent carboxylase by biotin protein ligase, also known as holocarboxylase synthase in mammals, to form an active holocarboxylase. After degradation of the biotinylated carboxylase into biocytin, it is further degraded by biotinidase to release free biotin, which is recycled in holocarboxylase synthesis. Biotin is catabolized by beta-oxidation of the valeric acid side chain or oxidation of sulfur in the heterocyclic ring.

Pimeloyl-ACP biosynthesis, BioC-BioH pathway, malonyl-ACP => pimeloyl-ACP (module M00572, complete in this genome):
Step 1: Malonyl-[acyl-carrier protein] => Malonyl-[acp] methyl ester. S-Adenosyl-L-methionine + Malonyl-[acyl-carrier protein] <=> S-Adenosyl-L-homocysteine + Malonyl-[acp] methyl ester (R09543, EC 2.1.1.197). Catalysed by malonyl-CoA O-methyltransferase: bioC (PH4a_12455).
Step 2: Malonyl-[acp] methyl ester => 3-Ketoglutaryl-[acp] methyl ester. Malonyl-[acp] methyl ester + Malonyl-[acyl-carrier protein] <=> 3-Ketoglutaryl-[acp] methyl ester + CO2 + Acyl-carrier protein (R10115, EC 2.3.1.179, 2.3.1.41). Catalysed by 3-oxoacyl-[acyl-carrier-protein] synthase I: PH4a_00730; 3-oxoacyl-[acyl-carrier-protein] synthase II: fabF (PH4a_13625).
Step 3: 3-Ketoglutaryl-[acp] methyl ester => 3-Hydroxyglutaryl-[acp] methyl ester. 3-Ketoglutaryl-[acp] methyl ester + NADPH + H+ <=> 3-Hydroxyglutaryl-[acp] methyl ester + NADP+ (R10116, EC 1.1.1.100). Catalysed by 3-oxoacyl-[acyl-carrier protein] reductase: PH4a_13615.
Step 4: 3-Hydroxyglutaryl-[acp] methyl ester => Enoylglutaryl-[acp] methyl ester. 3-Hydroxyglutaryl-[acp] methyl ester <=> Enoylglutaryl-[acp] methyl ester + H2O (R10117, EC 4.2.1.59). Catalysed by 3-hydroxyacyl-[acyl-carrier-protein] dehydratase: fabZ (PH4a_03620), PH4a_12600.
Step 5: Enoylglutaryl-[acp] methyl ester => Glutaryl-[acp] methyl ester. Enoylglutaryl-[acp] methyl ester + NADPH + H+ <=> Glutaryl-[acp] methyl ester + NADP+ (R10118, EC 1.3.1.10). Catalysed by enoyl-[acyl-carrier protein] reductase I: PH4a_14540.
Step 6: Glutaryl-[acp] methyl ester => 3-Ketopimeloyl-[acp] methyl ester. Glutaryl-[acp] methyl ester + Malonyl-[acyl-carrier protein] <=> 3-Ketopimeloyl-[acp] methyl ester + CO2 + Acyl-carrier protein (R10119, EC 2.3.1.179, 2.3.1.41). Catalysed by 3-oxoacyl-[acyl-carrier-protein] synthase I: PH4a_00730; 3-oxoacyl-[acyl-carrier-protein] synthase II: fabF.
Step 7: 3-Ketopimeloyl-[acp] methyl ester => 3-Hydroxypimeloyl-[acp] methyl ester. 3-Ketopimeloyl-[acp] methyl ester + NADPH + H+ <=> 3-Hydroxypimeloyl-[acp] methyl ester + NADP+ (R10120, EC 1.1.1.100). Catalysed by 3-oxoacyl-[acyl-carrier protein] reductase: PH4a_13615.
Step 8: 3-Hydroxypimeloyl-[acp] methyl ester => Enoylpimeloyl-[acp] methyl ester. 3-Hydroxypimeloyl-[acp] methyl ester <=> Enoylpimeloyl-[acp] methyl ester + H2O (R10121, EC 4.2.1.59). Catalysed by 3-hydroxyacyl-[acyl-carrier-protein] dehydratase: fabZ, PH4a_12600.
Step 9: Enoylpimeloyl-[acp] methyl ester => Pimeloyl-[acyl-carrier protein] methyl ester. Enoylpimeloyl-[acp] methyl ester + NADPH + H+ <=> Pimeloyl-[acyl-carrier protein] methyl ester + NADP+ (R10122, EC 1.3.1.10). Catalysed by enoyl-[acyl-carrier protein] reductase I: PH4a_14540.
Step 10: Pimeloyl-[acyl-carrier protein] methyl ester => Pimeloyl-[acyl-carrier protein]. Pimeloyl-[acyl-carrier protein] methyl ester + H2O <=> Pimeloyl-[acyl-carrier protein] + Methanol (R09725, EC 3.1.1.85). Catalysed by pimeloyl-[acyl-carrier protein] methyl ester esterase: bioH (PH4a_06115).

Biotin biosynthesis, pimeloyl-ACP/CoA => biotin (module M00123, complete in this genome):
Step 1: Pimeloyl-[acyl-carrier protein] => 8-Amino-7-oxononanoate. Pimeloyl-[acyl-carrier protein] + L-Alanine <=> 8-Amino-7-oxononanoate + Acyl-carrier protein + CO2 (R10124, EC 2.3.1.47). Catalysed by 8-amino-7-oxononanoate synthase: bioF (PH4a_12450).
Step 2: New starting compound: Pimeloyl-CoA => 8-Amino-7-oxononanoate. Pimeloyl-CoA + L-Alanine <=> 8-Amino-7-oxononanoate + CoA + CO2 (R03210, EC 2.3.1.47). Catalysed by 8-amino-7-oxononanoate synthase: bioF.
Step 3: 8-Amino-7-oxononanoate => 7,8-Diaminononanoate. S-Adenosyl-L-methionine + 8-Amino-7-oxononanoate <=> S-Adenosyl-4-methylthio-2-oxobutanoate + 7,8-Diaminononanoate (R03231, EC 2.6.1.62). Catalysed by adenosylmethionine---8-amino-7-oxononanoate aminotransferase: PH4a_12440.
Step 4: 7,8-Diaminononanoate => Dethiobiotin. ATP + 7,8-Diaminononanoate + CO2 <=> ADP + Orthophosphate + Dethiobiotin (R03182, EC 6.3.3.3). Catalysed by dethiobiotin synthetase: bioD (PH4a_12460), PH4a_15025.
Step 5: Dethiobiotin => Biotin. Dethiobiotin + Sulfur donor + 2 S-Adenosyl-L-methionine + 2 e- + 2 H+ <=> Biotin + 2 L-Methionine + 2 5'-Deoxyadenosine (R01078, EC 2.8.1.6). Catalysed by biotin synthase: PH4a_12445.

Further reactions:
- 8-Amino-7-(carboxyamino)nonanoate => Dethiobiotin. 8-Amino-7-(carboxyamino)nonanoate + ATP <=> Dethiobiotin + ADP + Orthophosphate (R12934, EC 6.3.3.3). Catalysed by dethiobiotin synthetase: bioD, PH4a_15025.
- Biotin => Biotinyl-5'-AMP. ATP + Biotin <=> Diphosphate + Biotinyl-5'-AMP (R01074, EC 6.3.4.15). Catalysed by BirA family transcriptional regulator, biotin operon repressor / biotin---[acetyl-CoA-carboxylase] ligase: PH4a_07670.
- Biotinyl-5'-AMP => Holo-[carboxylase]. Biotinyl-5'-AMP + Apo-[carboxylase] <=> AMP + Holo-[carboxylase] (R05145, EC 6.3.4.15). Catalysed by BirA family transcriptional regulator, biotin operon repressor / biotin---[acetyl-CoA-carboxylase] ligase: PH4a_07670.

Modules complete in this genome:
- Biotin biosynthesis, pimeloyl-ACP/CoA => biotin (M00123)
- Pimeloyl-ACP biosynthesis, BioC-BioH pathway, malonyl-ACP => pimeloyl-ACP (M00572)
